Organism: Lupinus albus
Source: MapMan bin assignment (PLAZA 5.0)

Genes assigned to this bin (5):
Lalb_Chr04g0261271, Lalb_Chr10g0101061, Lalb_Chr15g0076641, Lalb_Chr17g0343161, Lalb_Chr18g0044841

MapMan bin: Protein homeostasis > ubiquitin-proteasome system > 26S proteasome > 19S regulatory particle > ATPase components > regulatory component RPT1
Identifier: 19.2.5.2.1.1
Parent bin: Protein homeostasis > ubiquitin-proteasome system > 26S proteasome > 19S regulatory particle > ATPase components
